# Protein modification > phosphorylation > CAMK protein kinase superfamily > SNF1-related SnRK1 kinase complex

Organism: Solanum tuberosum
Source: MapMan bin assignment (PLAZA 5.0)

Protein modification > phosphorylation > CAMK protein kinase superfamily > SNF1-related SnRK1 kinase complex > catalytic subunit alpha (1):
PKIN1

Protein modification > phosphorylation > CAMK protein kinase superfamily > SNF1-related SnRK1 kinase complex > regulatory subunit beta (7):
LOC102596474, LOC102579035, LOC102588777, LOC102595708, PGSC0003DMG400005545, PGSC0003DMG400004655, LOC102585953

Protein modification > phosphorylation > CAMK protein kinase superfamily > SNF1-related SnRK1 kinase complex > regulatory subunit gamma (2):
LOC102584848, LOC102605494

Protein modification > phosphorylation > CAMK protein kinase superfamily > SNF1-related SnRK1 kinase complex > regulatory subunit betagamma (3):
LOC102593769, PGSC0003DMG400014170, PGSC0003DMG402010657

Identifier: 18.4.5.1
Parent bin: Protein modification > phosphorylation > CAMK protein kinase superfamily
Child terms with annotated genes: Protein modification > phosphorylation > CAMK protein kinase superfamily > SNF1-related SnRK1 kinase complex > catalytic subunit alpha (1); Protein modification > phosphorylation > CAMK protein kinase superfamily > SNF1-related SnRK1 kinase complex > regulatory subunit beta (7); Protein modification > phosphorylation > CAMK protein kinase superfamily > SNF1-related SnRK1 kinase complex > regulatory subunit gamma (2); Protein modification > phosphorylation > CAMK protein kinase superfamily > SNF1-related SnRK1 kinase complex > regulatory subunit betagamma (3)
